Myo-inositol degradation into acetyl-CoA in Pradoshia eiseniae

Class: Polyol metabolism. Proteins placed by automatic annotation (unreviewed entries).

Sub-pathway: acetyl-CoA from myo-inositol
Step 7 of 7: methylmalonate-semialdehyde dehydrogenase (CoA acylating) (EC 1.2.1.27). Genes: mmsA (CYL18_01990, A0A2S7N3U0)
  3-oxopropanoate + NAD(+) + CoA + H2O = hydrogencarbonate + acetyl-CoA + NADH + H(+) [RHEA:76615]
  2-methyl-3-oxopropanoate + NAD(+) + CoA + H2O = propanoyl-CoA + hydrogencarbonate + NADH + H(+) [RHEA:20804]
